L-alanine degradation via transaminase pathway in Takifugu flavidus

Class: Amino-acid degradation. Proteins placed by automatic annotation (unreviewed entries).

Sub-pathway: pyruvate from L-alanine
Step 1 of 1: alanine transaminase (EC 2.6.1.2). Genes: D4764_02G0000690 (A0A5C6NJU8), D4764_17G0005920 (A0A5C6NWR0), D4764_15G0012520 (A0A5C6P438), D4764_15G0011570 (A0A5C6P4S0)
  L-alanine + 2-oxoglutarate = pyruvate + L-glutamate [RHEA:19453]
